A KEGG organism pathway
Organism: Herpailurus yagouaroundi (jaguarundi) (Eukaryotes > Animals > Mammals > Carnivora)
Projected from a reference pathway through KEGG orthologs, so not all of it need apply to this organism.

## Interactions and regulation (reference wiring, genes placed by orthology)
* Key: -> activation, -| inhibition, => induced expression, =| repressed expression, --- binding, -+- dissociation, ..> indirect effect, -/- lost interaction, ... state change.
* EGFR -> SHC1
* SHC1 -> SOS2/SOS1
* SOS2/SOS1 -> KRAS
* KRAS -> BRAF
* BRAF --- YWHAB group (YWHAB, YWHAZ, YWHAQ, 121009985 [YWHAB_Q_Z], 121032915 [YWHAB_Q_Z])
* BRAF phosphorylates MAP2K1
* MAP2K1 phosphorylates MAPK3/MAPK1
* MAPK3/MAPK1 -| CIC; TLE7 group (TLE7, TLE1, TLE4, TLE6, TLE3, 121021476 [GRO]); ETV7/ETV6 (phosphorylation)
* MAPK3/MAPK1 phosphorylates ETS1
* ETS1 => PROX1
* TLE7 group =| NR2E1
* CIC =| NR2E1
* ETV7/ETV6 =| PROX1
* RASA1 -| KRAS
* ROS1 -> GRB2; PTPN11/121018849 [PTPN11]
* GRB2 -> SOS2/SOS1
* PTPN11/121018849 [PTPN11] -> GRB2
* SPRY2 -| GRB2
* SPRY2 -> RASA3
* RASA3 -| KRAS
* PPP2CA/PPP2CB dephosphorylates KSR2 and BRAF
* KSR2 --- YWHAB group
* CNKSR2 -> BRAF
* CNKSR2 --- SAMD10/SAMD12
* IPO7 -> MAPK3/MAPK1
* XPO1 -| ETV7/ETV6
* SIAH1/121025635 [SIAH1] --- TBL1XR1/121021299 [TBL1]
* SIAH1/121025635 [SIAH1] -> UBE2D2/UBE2D3/UBE2D1
* FRK phosphorylates DOK2
* SRC phosphorylates DOK2
* TEC phosphorylates DOK2
* RREB1 -| JUN
* JUN => BMP4; PFN3 group (PFN3, PFN1, PFN2, PFN4, 121024901 [PFN]); DUSP10
* DUSP10 -| MAPK9/MAPK10/MAPK8 (dephosphorylation)
* MAPK9/MAPK10/MAPK8 phosphorylates JUN
* MAPK9/MAPK10/MAPK8 -| ETV7/ETV6 (phosphorylation)
* ETV7/ETV6 =| BMP4; PFN3 group; DUSP10
* RAC1 -> TNIK; MAP3K9
* TNIK phosphorylates MAP3K9 and MAP3K7
* TNIK --- TRAF6
* TRAF6 --- MAP3K7
* MAP3K7 phosphorylates MAP2K7 and MAP2K4
* MAP2K4 phosphorylates MAPK9/MAPK10/MAPK8
* MAP2K7 phosphorylates MAPK9/MAPK10/MAPK8
* MAP3K9 phosphorylates MAP2K7
* PPM1B -| MAP3K9; MAP3K7 (dephosphorylation)
* STRN4/STRN3/STRN --- MAPK9/MAPK10/MAPK8; MAP2K7; JUN
* CYLD -> TRAF6
* TAB2 --- TRAF6; MAP3K7
* MAP3K4 phosphorylates MAP2K3
* MAP2K3 phosphorylates MAPK11 group (MAPK11, MAPK14, MAPK13, MAPK12)
* MAPK11 group phosphorylates ATF2 and MEF2A
* MAPK11 group => TBX2 (indirect effect)
* ATF2 => DUOX2/DUOX1
* MEF2A => SOD2
* MAP3K5 phosphorylates MAP2K3
* MAP3K7 phosphorylates MAP2K3
* MAP3K9 phosphorylates MAP2K3
* BMP4 -> BMPR1B
* BMPR1B ..> MAPK11 group

## Genes
* ETS1 (121035625): protein C-ets-1 isoform X1 [K02678]
* SOS2 (121031737): son of sevenless homolog 2 isoform X1 [K03099]
* SOS1 (121044367): son of sevenless homolog 1 isoform X1 [K03099]
* TRAF6 (121043535): TNF receptor-associated factor 6 [K03175; EC 2.3.2.27]
* ETV7 (121029359): ETS translocation variant 6/7 [K03211]
* ETV6 (121038924): ETS translocation variant 6/7 [K03211]
* RASA1 (121013519): ras GTPase-activating protein 1 isoform X1 [K04352]
* EGFR (121017018): epidermal growth factor receptor [K04361; EC 2.7.10.1]
* GRB2 (121017912): growth factor receptor-bound protein 2 [K04364]
* BRAF (121028241): serine/threonine-protein kinase B-raf isoform X1 [K04365; EC 2.7.11.1]
* MAP2K1 (121041863): dual specificity mitogen-activated protein kinase kinase 1 isoform X1 [K04368; EC 2.7.12.2]
* MAPK3 (121022226): mitogen-activated protein kinase 3 [K04371; EC 2.7.11.24]
* MAPK1 (121023018): mitogen-activated protein kinase 1 [K04371; EC 2.7.11.24]
* PPP2CA (121010704): serine/threonine-protein phosphatase 2A catalytic subunit alpha isoform [K04382; EC 3.1.3.16]
* PPP2CB (121039795): serine/threonine-protein phosphatase 2A catalytic subunit beta isoform [K04382; EC 3.1.3.16]
* RAC1 (121017559): ras-related C3 botulinum toxin substrate 1 isoform X1 [K04392]
* TAB2 (121013336): TGF-beta-activated kinase 1 and MAP3K7-binding protein 2 [K04404]
* MAP3K9 (121031994): mitogen-activated protein kinase kinase kinase 9 isoform X1 [K04417; EC 2.7.11.25]
* MAP3K5 (121013412): mitogen-activated protein kinase kinase kinase 5 isoform X1 [K04426; EC 2.7.11.25]
* MAP3K7 (121029788): mitogen-activated protein kinase kinase kinase 7 isoform X1 [K04427; EC 2.7.11.25]
* MAP3K4 (121013213): mitogen-activated protein kinase kinase kinase 4 isoform X1 [K04428; EC 2.7.11.25]
* MAP2K4 (121015745): dual specificity mitogen-activated protein kinase kinase 4 [K04430; EC 2.7.12.2]
* MAP2K7 (121013900): dual specificity mitogen-activated protein kinase kinase 7 isoform X1 [K04431; EC 2.7.12.2]
* MAP2K3 (121015779): dual specificity mitogen-activated protein kinase kinase 3 [K04432; EC 2.7.12.2]
* MAPK9 (121010516): mitogen-activated protein kinase 9 isoform X1 [K04440; EC 2.7.11.24]
* MAPK10 (121033019): mitogen-activated protein kinase 10 isoform X1 [K04440; EC 2.7.11.24]
* MAPK8 (121036923): mitogen-activated protein kinase 8 isoform X1 [K04440; EC 2.7.11.24]
* MAPK11 (121024845): mitogen-activated protein kinase 11 [K04441; EC 2.7.11.24]
* MAPK14 (121029354): mitogen-activated protein kinase 14 isoform X1 [K04441; EC 2.7.11.24]
* MAPK13 (121029356): mitogen-activated protein kinase 13 isoform X1 [K04441; EC 2.7.11.24]
* MAPK12 (121040120): mitogen-activated protein kinase 12 [K04441; EC 2.7.11.24]
* JUN (121027214): transcription factor AP-1 [K04448]
* ATF2 (121030728): cyclic AMP-dependent transcription factor ATF-2 isoform X1 [K04450]
* PPM1B (121016358): protein phosphatase 1B isoform X1 [K04461; EC 3.1.3.16]
* TLE7 (121009760): transducin-like enhancer protein 7 isoform X1 [K04497]
* TLE1 (121013588): transducin-like enhancer protein 1 isoform X1 [K04497]
* TLE4 (121013595): transducin-like enhancer protein 4 isoform X1 [K04497]
* TLE6 (121021374): transducin-like enhancer protein 6 isoform X1 [K04497]
* 121021476: groucho [K04497]
* TLE3 (121041926): transducin-like enhancer protein 3 isoform X1 [K04497]
* 121025635: E3 ubiquitin-protein ligase SIAH1 [K04506; EC 2.3.2.27]
* SIAH1 (121045253): E3 ubiquitin-protein ligase SIAH1 isoform X1 [K04506; EC 2.3.2.27]
* 121021299: transducin (beta)-like 1 [K04508]
* TBL1XR1 (121034012): F-box-like/WD repeat-containing protein TBL1XR1 isoform X1 [K04508]
* SOD2 (121013230): superoxide dismutase [Mn], mitochondrial [K04564; EC 1.15.1.1]
* BMP4 (121031781): bone morphogenetic protein 4 isoform X1 [K04662]
* ROS1 (121029965): proto-oncogene tyrosine-protein kinase ROS [K05088; EC 2.7.10.1]
* SRC (121012223): proto-oncogene tyrosine-protein kinase Src isoform X1 [K05704; EC 2.7.10.2]
* PFN3 (121011744): profilin-3 [K05759]
* PFN1 (121016065): profilin-1 [K05759]
* 121024901: profilin-1-like [K05759]
* PFN2 (121033829): profilin-2 isoform X1 [K05759]
* PFN4 (121044195): profilin-4 isoform X1 [K05759]
* SHC1 (121015654): SHC-transforming protein 1 isoform X1 [K06279]
* UBE2D2 (121010793): ubiquitin-conjugating enzyme E2 D2 isoform X1 [K06689; EC 2.3.2.23]
* UBE2D3 (121031821): ubiquitin-conjugating enzyme E2 D3 isoform X1 [K06689; EC 2.3.2.23]
* UBE2D1 (121036653): ubiquitin-conjugating enzyme E2 D1 isoform X1 [K06689; EC 2.3.2.23]
* PTPN11 (121010320): tyrosine-protein phosphatase non-receptor type 11 isoform X1 [K07293; EC 3.1.3.48]
* 121018849: tyrosine-protein phosphatase non-receptor type 11 [K07293; EC 3.1.3.48]
* TEC (121036128): tyrosine-protein kinase Tec [K07364; EC 2.7.10.2]
* KRAS (121038809): GTPase KRas isoform X1 [K07827]
* NR2E1 (121029865): nuclear receptor subfamily 2 group E member 1 [K08545]
* CYLD (121045278): ubiquitin carboxyl-terminal hydrolase CYLD isoform X1 [K08601; EC 3.4.19.12]
* TNIK (121033991): TRAF2 and NCK interacting kinase [K08840; EC 2.7.11.1]
* FRK (121029934): fyn-related kinase [K08892; EC 2.7.10.2]
* MEF2A (121042485): MADS-box transcription enhancer factor 2A [K09260]
* TBX2 (121045165): T-box protein 2 [K10176]
* RASA3 (121037664): ras GTPase-activating protein 3 isoform X1 [K12380]
* DUOX2 (121041635): LOW QUALITY PROTEIN: dual oxidase 2 [K13411; EC 1.6.3.1, 1.11.1.-]
* DUOX1 (121041640): LOW QUALITY PROTEIN: dual oxidase 1 [K13411; EC 1.6.3.1, 1.11.1.-]
* BMPR1B (121032188): bone morphogenetic protein receptor type-1B isoform X1 [K13578; EC 2.7.11.30]
* XPO1 (121016240): exportin-1 [K14290]
* 121009985: LOW QUALITY PROTEIN: 14-3-3 protein zeta/delta-like [K16197]
* YWHAB (121012144): 14-3-3 protein beta/alpha [K16197]
* 121032915: LOW QUALITY PROTEIN: 14-3-3 protein zeta/delta-like [K16197]
* YWHAZ (121042783): 14-3-3 protein zeta/delta [K16197]
* YWHAQ (121044073): 14-3-3 protein theta [K16197]
* SPRY2 (121037811): protein sprouty homolog 2 isoform X1 [K17383]
* CNKSR2 (121025979): connector enhancer of kinase suppressor of Ras 2 [K17536]
* STRN4 (121018663): striatin 1/3/4 [K17608]
* STRN3 (121031616): striatin 1/3/4 [K17608]
* STRN (121044337): striatin 1/3/4 [K17608]
* KSR2 (121010268): kinase suppressor of Ras 2 isoform X1 [K18529; EC 2.7.11.1]
* RREB1 (121020339): ras-responsive element-binding protein 1 [K20210]
* PROX1 (121011777): prospero homeobox 1 [K20211]
* DUSP10 (121020945): dual specificity protein phosphatase 10 [K20216; EC 3.1.3.16, 3.1.3.48]
* IPO7 (121018243): importin-7 [K20223]
* CIC (121018508): capicua transcriptional repressor [K20225]
* DOK2 (121039899): docking protein 2 [K20234]
* SAMD10 (121019941): sterile alpha motif domain-containing protein 10/12 [K28209]
* SAMD12 (121042897): sterile alpha motif domain-containing protein 10/12 [K28209]

The pathway described above: MAPK signaling pathway - fly - Herpailurus yagouaroundi (jaguarundi)
KEGG pathway pyu04013
Class: Environmental Information Processing > Signal transduction
